Pathway: Phenylalanine metabolism - Methylorubrum zatmanii
KEGG pathway mza00360
Organism: Methylorubrum zatmanii (Prokaryotes > Bacteria > Alphaproteobacteria > Methylorubrum)
Genes are placed on KEGG's reference pathway by orthology. The organism may not use every step.
Class: Metabolism > Amino acid metabolism

Reactions
trans-Cinnamate => cis-3-(3-Carboxyethenyl)-3,5-cyclohexadiene-1,2-diol. trans-Cinnamate + Oxygen + NADH + H+ <=> cis-3-(3-Carboxyethenyl)-3,5-cyclohexadiene-1,2-diol + NAD+ (R06783, EC 1.14.12.19). Catalysed by 3-phenylpropionate/trans-cinnamate dioxygenase ferredoxin reductase component: B2G69_11865.
2-Hydroxy-6-ketononatrienedioate => 2-Hydroxy-2,4-pentadienoate. 2-Hydroxy-6-ketononatrienedioate + H2O <=> 2-Hydroxy-2,4-pentadienoate + Fumarate (R06789, EC 3.7.1.14). Catalysed by 2-hydroxy-6-oxonona-2,4-dienedioate hydrolase: B2G69_00890.
(3S)-3-Hydroxyadipyl-CoA => 3-Oxoadipyl-CoA. (3S)-3-Hydroxyadipyl-CoA + NAD+ <=> 3-Oxoadipyl-CoA + NADH + H+ (R06941, EC 1.1.1.157). Catalysed by 3-hydroxybutyryl-CoA dehydrogenase: B2G69_15365.
2-Hydroxy-6-oxonona-2,4-diene-1,9-dioate => Succinate + 2-Hydroxy-2,4-pentadienoate. 2-Hydroxy-2,4-pentadienoate + Succinate <=> 2-Hydroxy-6-oxonona-2,4-diene-1,9-dioate + H2O (R02603, EC 3.7.1.14). Catalysed by 2-hydroxy-6-oxonona-2,4-dienedioate hydrolase: B2G69_00890.
Phenylpropanoate => cis-3-(Carboxy-ethyl)-3,5-cyclo-hexadiene-1,2-diol. Phenylpropanoate + Oxygen + NADH + H+ <=> cis-3-(Carboxy-ethyl)-3,5-cyclo-hexadiene-1,2-diol + NAD+ (R06782, EC 1.14.12.19). Catalysed by 3-phenylpropionate/trans-cinnamate dioxygenase ferredoxin reductase component: B2G69_11865.
Phenylpyruvate <=> L-Phenylalanine. L-Phenylalanine + 2-Oxoglutarate <=> Phenylpyruvate + L-Glutamate (R00694, EC 2.6.1.1, 2.6.1.9). Catalysed by aspartate aminotransferase: B2G69_17805; histidinol-phosphate aminotransferase: B2G69_15615.
D-Phenylalanine <=> Phenylpyruvate. D-Phenylalanine + 2-Oxoglutarate <=> Phenylpyruvate + D-Glutamate (R01582, EC 2.6.1.21). Catalysed by D-alanine transaminase: B2G69_11965.
2-Phenylacetamide => Phenylacetic acid. 2-Phenylacetamide + H2O <=> Phenylacetic acid + Ammonia (R02540, EC 3.5.1.4). Catalysed by amidase: B2G69_14290, amiE (B2G69_24420).
L-Phenylalanine => N-Acetyl-L-phenylalanine. Acetyl-CoA + L-Phenylalanine <=> CoA + N-Acetyl-L-phenylalanine (R00693, EC 2.3.1.53). Catalysed by L-phenylalanine/L-methionine N-acetyltransferase: B2G69_00640.
